Glycerol fermentation in Candida albicans SC5314

Class: Polyol metabolism. Proteins placed by automatic annotation (unreviewed entries).

Sub-pathway: glycerone phosphate from glycerol (oxidative route)
Step 2 of 2: glycerone kinase (EC 2.7.1.29); triokinase (EC 2.7.1.28). Genes: DAK2 (CAALFM_C109190CA, A0A1D8PEI2)
  dihydroxyacetone + ATP = dihydroxyacetone phosphate + ADP + H(+) [RHEA:15773]
  D-glyceraldehyde + ATP = D-glyceraldehyde 3-phosphate + ADP + H(+) [RHEA:13941]
